L-serine biosynthesis in Bacillus yapensis

Class: Amino-acid biosynthesis. Proteins placed by automatic annotation (unreviewed entries).

Sub-pathway: L-serine from 3-phospho-D-glycerate
Step 1 of 3: phosphoglycerate dehydrogenase (EC 1.1.1.95); 2-oxoglutarate reductase (EC 1.1.1.399). Genes: EKG37_12870 (A0A3S0KGJ4)
  (2R)-3-phosphoglycerate + NAD(+) = 3-phosphooxypyruvate + NADH + H(+) [RHEA:12641]
  (R)-2-hydroxyglutarate + NAD(+) = 2-oxoglutarate + NADH + H(+) [RHEA:49612]
Step 2 of 3: phosphoserine transaminase (EC 2.6.1.52). Genes: serC (EKG37_11140, A0A3S0IU20)
  O-phospho-L-serine + 2-oxoglutarate = 3-phosphooxypyruvate + L-glutamate [RHEA:14329]
  4-(phosphooxy)-L-threonine + 2-oxoglutarate = (R)-3-hydroxy-2-oxo-4-phosphooxybutanoate + L-glutamate [RHEA:16573]
